# Lipid metabolism > galactolipid and sulfolipid biosynthesis > UDP-sulfoquinovose:DAG sulfoquinovosyltransferase (SQD2)

Organism: Physcomitrium patens
Source: MapMan bin assignment (MapMan store resource 542)

Genes assigned to this bin (2):
- pp3c15_4410v3.1
- pp3c9_8520v3.1

Identifier: 5.3.7
Parent bin: Lipid metabolism > galactolipid and sulfolipid biosynthesis
